Organism: Paenacidovorax monticola. Proteins placed by automatic annotation (unreviewed entries).

Sub-pathway: L-histidine from 5-phospho-alpha-D-ribose 1-diphosphate
Step 1 of 9: ATP phosphoribosyltransferase (EC 2.4.2.17). Genes: hisG (H9L24_19755, A0A7H0HLL9)
  1-(5-phospho-beta-D-ribosyl)-ATP + diphosphate = 5-phospho-alpha-D-ribose 1-diphosphate + ATP [RHEA:18473]
Step 2 of 9: phosphoribosyl-ATP diphosphatase (EC 3.6.1.31). Genes: hisE (H9L24_19820, A0A7H0HEX0)
  1-(5-phospho-beta-D-ribosyl)-ATP + H2O = 1-(5-phospho-beta-D-ribosyl)-5'-AMP + diphosphate + H(+) [RHEA:22828]
Step 3 of 9: phosphoribosyl-AMP cyclohydrolase (EC 3.5.4.19); phosphoribosyl-ATP diphosphatase (EC 3.6.1.31). Genes: hisI (H9L24_19815, A0A7H0HEW9)
  1-(5-phospho-beta-D-ribosyl)-5'-AMP + H2O = 1-(5-phospho-beta-D-ribosyl)-5-[(5-phospho-beta-D-ribosylamino)methylideneamino]imidazole-4-carboxamide [RHEA:20049]
  1-(5-phospho-beta-D-ribosyl)-ATP + H2O = 1-(5-phospho-beta-D-ribosyl)-5'-AMP + diphosphate + H(+) [RHEA:22828]
Step 4 of 9: 1-(5-phosphoribosyl)-5-[(5-phosphoribosylamino)methylideneamino]imidazole-4-carboxamide isomerase (EC 5.3.1.16). Genes: hisA (H9L24_19800, A0A7H0HEW7)
  1-(5-phospho-beta-D-ribosyl)-5-[(5-phospho-beta-D-ribosylamino)methylideneamino]imidazole-4-carboxamide = 5-[(5-phospho-1-deoxy-D-ribulos-1-ylimino)methylamino]-1-(5-phospho-beta-D-ribosyl)imidazole-4-carboxamide [RHEA:15469]
Step 5 of 9: imidazole glycerol-phosphate synthase (EC 4.3.2.10). Genes: hisF (H9L24_19805, A0A7H0HEW8)
  5-[(5-phospho-1-deoxy-D-ribulos-1-ylimino)methylamino]-1-(5-phospho-beta-D-ribosyl)imidazole-4-carboxamide + L-glutamine = D-erythro-1-(imidazol-4-yl)glycerol 3-phosphate + 5-amino-1-(5-phospho-beta-D-ribosyl)imidazole-4-carboxamide + L-glutamate + H(+) [RHEA:24793]
Step 5 of 9: imidazole glycerol-phosphate synthase (EC 4.3.2.10); glutaminase (EC 3.5.1.2). Genes: hisH (H9L24_19795, A0A7H0HEW6)
  5-[(5-phospho-1-deoxy-D-ribulos-1-ylimino)methylamino]-1-(5-phospho-beta-D-ribosyl)imidazole-4-carboxamide + L-glutamine = D-erythro-1-(imidazol-4-yl)glycerol 3-phosphate + 5-amino-1-(5-phospho-beta-D-ribosyl)imidazole-4-carboxamide + L-glutamate + H(+) [RHEA:24793]
  L-glutamine + H2O = L-glutamate + NH4(+) [RHEA:15889]
Step 6 of 9: imidazoleglycerol-phosphate dehydratase (EC 4.2.1.19). Genes: hisB (H9L24_19790, A0A7H0HEW5)
  D-erythro-1-(imidazol-4-yl)glycerol 3-phosphate = 3-(imidazol-4-yl)-2-oxopropyl phosphate + H2O [RHEA:11040]
Step 7 of 9: histidinol-phosphate transaminase (EC 2.6.1.9). Genes: hisC (H9L24_19785, A0A7H0HEW4), hisC (H9L24_03170, A0A7H0HHF3)
  L-histidinol phosphate + 2-oxoglutarate = 3-(imidazol-4-yl)-2-oxopropyl phosphate + L-glutamate [RHEA:23744]

Not placed at a step:
Other members. Genes: hisZ (H9L24_07825, A0A7H0HJH4)

Pathway: L-histidine biosynthesis (amino-acid biosynthesis) in Paenacidovorax monticola.
